One subsystem of EMBL GEMs Moraxella macacae 0408225, a genome-scale metabolic model of Moraxella macacae 0408225: 13 reactions and 14 genes.
The model file names no subsystems; reactions are grouped by the subsystem or pathway that their identifiers have in BiGG, VMH, KEGG or MetaCyc, so a group may be only a fragment of its pathway.

1. Aspartate-semialdehyde dehydrogenase, EC 1.2.1.11
   L-Aspartate 4-semialdehyde + Nicotinamide adenine dinucleotide phosphate + Phosphate <=> 4-Phospho-L-aspartate + H+ + Nicotinamide adenine dinucleotide phosphate - reduced  (cytosol)
   Genes: WP_040625039.1

2. Aspartate kinase, EC 2.7.2.4
   L-Aspartate + ATP <=> 4-Phospho-L-aspartate + ADP  (cytosol)
   Genes: WP_009501733.1

3. L-allo-threonine dehydrogenase, EC 1.1.1.381
   L-Allo-threonine + Nicotinamide adenine dinucleotide phosphate <=> L-2-Amino-3-oxobutanoate + H+ + Nicotinamide adenine dinucleotide phosphate - reduced  (cytosol)
   Genes: WP_009501527.1 or WP_009501653.1

4. Dihydrodipicolinate synthase
   L-Aspartate 4-semialdehyde + Pyruvate => 2,3-Dihydrodipicolinate + H+ + 2 H2O  (cytosol)
   Genes: WP_009501403.1

5. Dihydrodipicolinate reductase (NADPH), EC 1.3.1.26
   2,3-Dihydrodipicolinate + H+ + Nicotinamide adenine dinucleotide phosphate - reduced => Nicotinamide adenine dinucleotide phosphate + 2,3,4,5-Tetrahydrodipicolinate  (cytosol)
   Genes: WP_009767015.1

6. Tetrahydrodipicolinate succinylase, EC 2.3.1.117
   H2O + Succinyl-CoA + 2,3,4,5-Tetrahydrodipicolinate => Coenzyme A + N-Succinyl-2-L-amino-6-oxoheptanedioate  (cytosol)
   Genes: WP_009767548.1

7. Succinyldiaminopimelate transaminase, EC 2.6.1.17
   2-Oxoglutarate + N-Succinyl-LL-2,6-diaminoheptanedioate <=> L-Glutamate + N-Succinyl-2-L-amino-6-oxoheptanedioate  (cytosol)
   Genes: WP_009501769.1

8. Homoserine kinase, EC 2.7.1.39
   ATP + L-Homoserine => ADP + H+ + O-Phospho-L-homoserine  (cytosol)
   Genes: WP_009767069.1

9. Threonine synthase, EC 4.2.3.1
   H2O + O-Phospho-L-homoserine => Phosphate + L-Threonine  (cytosol)
   Genes: WP_009767283.1

10. Phospho-L-threonine phosphatase (periplasmic), EC 3.1.3
   H2O + L-Threonine O-3-phosphate => Phosphate + L-Threonine  (periplasm)
   Genes: WP_009502050.1

11. Succinyl-diaminopimelate desuccinylase, EC 3.5.1.18
   H2O + N-Succinyl-LL-2,6-diaminoheptanedioate => LL-2,6-Diaminoheptanedioate + Succinate  (cytosol)
   Genes: WP_009501186.1

12. Diaminopimelate epimerase, EC 5.1.1.7
   LL-2,6-Diaminoheptanedioate <=> Meso-2,6-Diaminoheptanedioate  (cytosol)
   Genes: WP_009501971.1

13. Diaminopimelate decarboxylase, EC 4.1.1.20
   Meso-2,6-Diaminoheptanedioate + H+ => CO2 + L-Lysine  (cytosol)
   Genes: WP_009501972.1

Subsystem: Threonine and Lysine Metabolism